Pathway: RNA polymerase - Citrobacter koseri
KEGG pathway cko03020
Organism: Citrobacter koseri (Prokaryotes > Bacteria > Enterobacteria > Citrobacter)
Derived from the reference map by orthology, which does not show that the pathway is active here.
Class: Genetic Information Processing > Transcription

## Genes
* CKO_03002: hypothetical protein [K03043; EC 2.7.7.6]
* CKO_03001: hypothetical protein [K03046; EC 2.7.7.6]
* CKO_04708: hypothetical protein [K03040; EC 2.7.7.6]
* CKO_05106: hypothetical protein [K03060; EC 2.7.7.6]
